RNA processing > RNA surveillance > exosome complex > EXO9 core complex > component RRP40
Lupinus albus, MapMan bin assignment (PLAZA 5.0)

Identifier: 16.4.1.1.1
Parent bin: RNA processing > RNA surveillance > exosome complex > EXO9 core complex

Genes assigned to this bin (1):
- Lalb_Chr10g0098541
